L-ascorbate biosynthesis in Tuber borchii

Class: Cofactor biosynthesis. Proteins placed by automatic annotation (unreviewed entries).

Member: D-arabinono-1,4-lactone oxidase (EC 1.1.3.37). Genes: B9Z19DRAFT_1118810 (A0A2T7A7I3)
  D-arabinono-1,4-lactone + O2 = dehydro-D-arabinono-1,4-lactone + H2O2 + H(+) [RHEA:23756]
